Subunit: MMP9
Organism: Homo sapiens

Predicted complexes listed under this subunit:
1. MMP9, COL14A1 [hu.MAP3]
2. COL2A1, MMP9, COL14A1 [hu.MAP3]
3. TIMP1, MMP9, COL14A1, COL12A1 [hu.MAP2]
4. TIMP1, MMP2, MMP9, TIMP2, COL14A1, COL12A1 [hu.MAP2]